Organism: Niabella drilacis. Proteins placed by automatic annotation (unreviewed entries).

Member: 3-hydroxyacyl-CoA dehydrogenase (EC 1.1.1.35). Genes: SAMN04487894_11035 (A0A1G6VIK6)
  a (3S)-3-hydroxyacyl-CoA + NAD(+) = a 3-oxoacyl-CoA + NADH + H(+) [RHEA:22432]

Pathway: fatty acid beta-oxidation (lipid metabolism) in Niabella drilacis.
